Propanoate metabolism in Bordetella flabilis
Subsystem of 463014.3 (emmamglass/ProbioticsAndWomensHealth), a genome-scale metabolic model of Bordetella flabilis. It holds 10 reactions and 27 genes.
The model file names no subsystems; reactions are grouped by the subsystem or pathway that their identifiers have in BiGG, VMH, KEGG or MetaCyc, so a group may be only a fragment of its pathway.
Gene identifiers with a prefix, such as bfz:BAU07_18125, appear to be sequence matches in KEGG and can belong to other species.

reaction | equation | compartment | EC | gene rule | PMID
rxn35418_c: ATP:propanoate adenyltransferase | ATP + Propionate → Propionyladenylate + PPi | cytosol | 6.2.1.1, 6.2.1.17 | bfz:BAU07_18125 or aoz:HUE56_26935 or azz:DEW08_02685 or abq:ABAZ39_24685 or tsc:TSC_c07440 or mtai:Mtai_v1c16740 or bfz:BAU07_17935 or rch:RUM_09930 or bfz:BAU07_18090 or msv:Mesil_1587 or abf:AMK58_23185 | -
rxn35424_c: Propionyladenylate:Coa Propionyltransferase | CoA + Propionyladenylate ⇌ AMP + H+ + Propionyl-CoA | cytosol | 6.2.1.1, 6.2.1.17 | bfz:BAU07_18125 or aoz:HUE56_26935 or azz:DEW08_02685 or abq:ABAZ39_24685 or tsc:TSC_c07440 or mtai:Mtai_v1c16740 or bfz:BAU07_17935 or rch:RUM_09930 or bfz:BAU07_18090 or msv:Mesil_1587 or abf:AMK58_23185 | -
rxn00669_c: Propanoate:CoA ligase (ADP-forming) | Propionate + ATP + CoA ⇌ ADP + Phosphate + Propionyl-CoA | cytosol | 6.2.1.13 | tag:Tagg_0726 or mez:Mtc_1391 or tprf:A3L09_04230 or rci:RCIX1774 | -
rxn32739_c: Propanoyl-Coa:Oxaloacetate C-Propanoyltransferase | H2O + Oxaloacetate + Propionyl-CoA → CoA + H+ + 2-Methylcitrate | cytosol | 2.3.3.5, 4.1.3.31 | bfz:BAU07_07935 | -
rxn33492_c: 2-Hydroxybutane-1,2,3-tricarboxylate hydro-lyase | 2-Methylcitrate ⇌ cis-2-Methylaconitate + H2O | cytosol | 4.2.1.79 | bfz:BAU07_13510 or aba:Acid345_2966 or bfz:BAU07_11015 or bfz:BAU07_07930 | -
rxn33789_c: 2-Methylisocitrate Dehydratase | H2O + cis-2-Methylaconitate ⇌ Methylisocitrate | cytosol | 4.2.1.99 | bfz:BAU07_07825 | -
rxn31866_c: (2S,3R)-3-Hydroxybutane-1,2,3-tricarboxylate pyruvate-lyase | Methylisocitrate ⇌ Pyruvate + Succinate | cytosol | 4.1.3.30 | bfz:BAU07_07940 | -
rxn28091_c: ATP:propanoate phosphotransferase | ATP + Propionate ⇌ Propionyl phosphate + ADP | cytosol | 2.7.2.1, 2.7.2.15 | achr:C2U31_11105 or bfz:BAU07_07065 | -
rxn00741_c: 2-Hydroxybutyrate:NAD+ oxidoreductase | 2-Hydroxybutyrate + NAD ⇌ NADH + H+ + 2-Oxobutyrate | cytosol | 1.1.1.27 | kbl:CKBE_00078 or bpe:BP0379 | -
rxn00748_c: Glycerone-Phosphate Phosphate-Lyase (Methylglyoxal-Forming) | Glycerone-phosphate → Phosphate + 2-Oxopropanal | cytosol | 4.2.3.3 | put:PT7_0799 | -

Genes: bfz:BAU07_18125, aoz:HUE56_26935, azz:DEW08_02685, abq:ABAZ39_24685, tsc:TSC_c07440, mtai:Mtai_v1c16740, bfz:BAU07_17935, rch:RUM_09930, bfz:BAU07_18090, msv:Mesil_1587, abf:AMK58_23185, achr:C2U31_11105, bfz:BAU07_07065, kbl:CKBE_00078, bpe:BP0379, tag:Tagg_0726, mez:Mtc_1391, tprf:A3L09_04230, rci:RCIX1774, bfz:BAU07_07940, bfz:BAU07_13510, aba:Acid345_2966, bfz:BAU07_11015, bfz:BAU07_07930, put:PT7_0799, bfz:BAU07_07935, bfz:BAU07_07825